A KEGG organism pathway
Organism: Pseudomonas glycinae (Prokaryotes > Bacteria > other Gammaproteobacteria > Pseudomonas)
Genes are placed on KEGG's reference pathway by orthology. The organism may not use every step.

Reaction sequence 1
1) GTP => 2,5-Diamino-6-(5-phospho-D-ribosylamino)pyrimidin-4(3H)-one. GTP + 4 H2O <=> Formate + 2,5-Diamino-6-(5-phospho-D-ribosylamino)pyrimidin-4(3H)-one + 2 Orthophosphate (R00425, EC 3.5.4.25). Catalysed by GTP cyclohydrolase II: ribA (AWU82_17210); 3,4-dihydroxy 2-butanone 4-phosphate synthase / GTP cyclohydrolase II: AWU82_09525, ribB (AWU82_17240).
2) 2,5-Diamino-6-(5-phospho-D-ribosylamino)pyrimidin-4(3H)-one => 5-Amino-6-(5'-phosphoribosylamino)uracil. 2,5-Diamino-6-(5-phospho-D-ribosylamino)pyrimidin-4(3H)-one + H2O <=> 5-Amino-6-(5'-phosphoribosylamino)uracil + Ammonia (R03459, EC 3.5.4.26). Catalysed by diaminohydroxyphosphoribosylaminopyrimidine deaminase / 5-amino-6-(5-phosphoribosylamino)uracil reductase: ribD (AWU82_17250).
3) 5-Amino-6-(5'-phosphoribosylamino)uracil => 5-Amino-6-(5'-phospho-D-ribitylamino)uracil. 5-Amino-6-(5'-phospho-D-ribitylamino)uracil + NADP+ <=> 5-Amino-6-(5'-phosphoribosylamino)uracil + NADPH + H+ (R03458, EC 1.1.1.193). Catalysed by diaminohydroxyphosphoribosylaminopyrimidine deaminase / 5-amino-6-(5-phosphoribosylamino)uracil reductase: ribD.
4) 5-Amino-6-(5'-phospho-D-ribitylamino)uracil => 5-Amino-6-(1-D-ribitylamino)uracil. 5-Amino-6-(5'-phospho-D-ribitylamino)uracil + H2O <=> 5-Amino-6-(1-D-ribitylamino)uracil + Orthophosphate (R07280, EC 3.1.3.104). Catalysed by FMN hydrolase / 5-amino-6-(5-phospho-D-ribitylamino)uracil phosphatase: AWU82_07365.
5) New starting compound: D-Ribulose 5-phosphate => L-3,4-Dihydroxybutan-2-one 4-phosphate. D-Ribulose 5-phosphate <=> L-3,4-Dihydroxybutan-2-one 4-phosphate + Formate (R07281, EC 4.1.99.12). Catalysed by 3,4-dihydroxy 2-butanone 4-phosphate synthase / GTP cyclohydrolase II: AWU82_09525, ribB.
6) 5-Amino-6-(1-D-ribitylamino)uracil + L-3,4-Dihydroxybutan-2-one 4-phosphate => 6,7-Dimethyl-8-(D-ribityl)lumazine. 5-Amino-6-(1-D-ribitylamino)uracil + L-3,4-Dihydroxybutan-2-one 4-phosphate <=> 6,7-Dimethyl-8-(D-ribityl)lumazine + 2 H2O + Orthophosphate (R04457, EC 2.5.1.78). Catalysed by 6,7-dimethyl-8-ribityllumazine synthase: AWU82_17235, AWU82_25390.
7) 6,7-Dimethyl-8-(D-ribityl)lumazine => Riboflavin. 2 6,7-Dimethyl-8-(D-ribityl)lumazine <=> Riboflavin + 5-Amino-6-(1-D-ribitylamino)uracil (R00066, EC 2.5.1.9). Catalysed by riboflavin synthase: AWU82_17245.
8) Riboflavin => FMN. ATP + Riboflavin <=> ADP + FMN (R00549, EC 2.7.1.26). Catalysed by riboflavin kinase / FMN adenylyltransferase: AWU82_16415.
9) FMN => FAD. ATP + FMN <=> Diphosphate + FAD (R00161, EC 2.7.7.2). Catalysed by riboflavin kinase / FMN adenylyltransferase: AWU82_16415.

Further reactions
FMN => Riboflavin. FMN + H2O <=> Riboflavin + Orthophosphate (R00548, EC 3.1.3.102). Catalysed by FMN hydrolase / 5-amino-6-(5-phospho-D-ribitylamino)uracil phosphatase: AWU82_07365.
Reduced FMN => Dimethylbenzimidazole. Reduced FMN + Oxygen <=> Dimethylbenzimidazole + D-Erythrose 4-phosphate + H2O (R09083, EC 1.13.11.79). Catalysed by 5,6-dimethylbenzimidazole synthase: bluB (AWU82_01175).
Dimethylallyl phosphate + Reduced FMN => Prenylated FMNH2. Dimethylallyl phosphate + Reduced FMN <=> Prenylated FMNH2 + Orthophosphate (R11225, EC 2.5.1.129). Catalysed by flavin prenyltransferase: AWU82_15645, AWU82_17065.
FMN => Reduced FMN. Reduced FMN + NADP+ <=> FMN + NADPH + H+ (R05706, EC 1.5.1.38). Catalysed by FMN reductase: AWU82_07775, msuE (AWU82_00165).
Dimethylallyl diphosphate => Dimethylallyl phosphate. Dimethylallyl diphosphate + H2O <=> Dimethylallyl phosphate + Orthophosphate (R12896, EC 3.6.1.-). Catalysed by ADP-ribose diphosphatase: nudF (AWU82_22315).

The pathway described above: Riboflavin metabolism - Pseudomonas glycinae
KEGG pathway pgy00740
Class: Metabolism > Metabolism of cofactors and vitamins

Modules complete in this genome
Riboflavin biosynthesis, plants and bacteria, GTP => riboflavin/FMN/FAD (M00125)
